Organism: Gemella bergeri ATCC 700627. Proteins placed by automatic annotation (unreviewed entries).

Sub-pathway: sn-glycerol 3-phosphate from glycerol
Step 1 of 1: glycerol kinase (EC 2.7.1.30). Genes: glpK (HMPREF1983_01556, U2QIJ6)
  glycerol + ATP = sn-glycerol 3-phosphate + ADP + H(+) [RHEA:21644]

Pathway: glycerol degradation via glycerol kinase pathway (polyol metabolism) in Gemella bergeri ATCC 700627.
